Organism: Fragaria vesca
Source: MapMan bin assignment (PLAZA 5.0)

Genes assigned to this bin (1):
- FvH4_5g02830

MapMan bin: Vesicle trafficking > post-Golgi trafficking > clathrin coated vesicle (CCV) machinery > AP-2 cargo adaptor complex > large subunit beta (AP1/2B)
Identifier: 22.3.1.3.2
Parent bin: Vesicle trafficking > post-Golgi trafficking > clathrin coated vesicle (CCV) machinery > AP-2 cargo adaptor complex
